# One carbon pool by folate - Thermosulfuriphilus ammonigenes
KEGG pathway tav00670
Organism: Thermosulfuriphilus ammonigenes (Prokaryotes > Bacteria > Thermodesulfobacteriota > Thermosulfuriphilus)
Projected from a reference pathway through KEGG orthologs, so not all of it need apply to this organism.
Class: Metabolism > Metabolism of cofactors and vitamins

[C1-unit interconversion, prokaryotes (module M00140, complete in this genome)]
(1) Tetrahydrofolate <=> 5,10-Methylenetetrahydrofolate. 5,10-Methylenetetrahydrofolate + Glycine + H2O <=> Tetrahydrofolate + L-Serine (R00945, EC 2.1.2.1). Catalysed by glycine hydroxymethyltransferase: G4V39_07915.
(2) 5,10-Methylenetetrahydrofolate <=> 5,10-Methenyltetrahydrofolate. 5,10-Methylenetetrahydrofolate + NADP+ <=> 5,10-Methenyltetrahydrofolate + NADPH (R01220, EC 1.5.1.5). Catalysed by methylenetetrahydrofolate dehydrogenase (NADP+) / methenyltetrahydrofolate cyclohydrolase: folD (G4V39_01695).
(3) 5,10-Methenyltetrahydrofolate <=> 10-Formyltetrahydrofolate. 5,10-Methenyltetrahydrofolate + H2O <=> 10-Formyltetrahydrofolate + H+ (R01655, EC 3.5.4.9). Catalysed by methylenetetrahydrofolate dehydrogenase (NADP+) / methenyltetrahydrofolate cyclohydrolase: folD.
(4) 10-Formyltetrahydrofolate <=> Tetrahydrofolate. Tetrahydrofolate + Formate + ATP <=> ADP + Orthophosphate + 10-Formyltetrahydrofolate (R00943, EC 6.3.4.3). Catalysed by formate--tetrahydrofolate ligase: G4V39_01700.

[Methionine degradation (module M00035, partly present)]
(1) L-Methionine => S-Adenosyl-L-methionine. Orthophosphate + Diphosphate + S-Adenosyl-L-methionine <=> ATP + L-Methionine + H2O (R00177, EC 2.5.1.6). Catalysed by S-adenosylmethionine synthetase: G4V39_04350.
(2) S-Adenosyl-L-methionine => S-Adenosyl-L-homocysteine. Reaction R04858. No gene is listed for this step.
(3) S-Adenosyl-L-homocysteine => L-Homocysteine. S-Adenosyl-L-homocysteine + H2O <=> Adenosine + L-Homocysteine (R00192, EC 3.13.2.1). Catalysed by adenosylhomocysteinase: G4V39_04345.
(4) L-Serine + L-Homocysteine => L-Cystathionine. Reaction R01290. No gene is listed for this step.

[Further reactions]
* 5,10-Methylenetetrahydrofolate <=> Tetrahydrofolate. 5,10-Methylenetetrahydrofolate + dUMP + NADPH + H+ <=> Tetrahydrofolate + dTMP + NADP+ (R06613, EC 2.1.1.148). Catalysed by thymidylate synthase (FAD): G4V39_09265.
* 5,10-Methylenetetrahydrofolate => 5-Methyltetrahydrofolate. 5-Methyltetrahydrofolate + NAD+ <=> 5,10-Methylenetetrahydrofolate + NADH + H+ (R07168, EC 1.5.1.54). Catalysed by methylenetetrahydrofolate reductase (NADH): G4V39_01660, G4V39_05945.
* Folinic acid => 5,10-Methenyltetrahydrofolate. ATP + Folinic acid + H+ <=> ADP + Orthophosphate + 5,10-Methenyltetrahydrofolate (R02301, EC 6.3.3.2). Catalysed by 5-formyltetrahydrofolate cyclo-ligase: G4V39_05240.
* 10-Formyltetrahydrofolate <=> Tetrahydrofolate. 10-Formyltetrahydrofolate + 1-(5'-Phosphoribosyl)-5-amino-4-imidazolecarboxamide <=> Tetrahydrofolate + 1-(5'-Phosphoribosyl)-5-formamido-4-imidazolecarboxamide (R04560, EC 2.1.2.3). Catalysed by phosphoribosylaminoimidazolecarboxamide formyltransferase / IMP cyclohydrolase: G4V39_00055, G4V39_06635.

[Other genes on the map]
* gcvH (G4V39_06590): glycine cleavage system protein GcvH [K02437]

[Modules complete in this genome]
* C1-unit interconversion, prokaryotes (M00140)
